Organism: Amycolatopsis camponoti. Proteins placed by automatic annotation (unreviewed entries).

Sub-pathway: CO(2) and formate from oxalate
Step 1 of 2: formyl-CoA transferase (EC 2.8.3.16). Genes: frc (AA23TX_04005, A0A6I8LMH6)
  formyl-CoA + oxalate = oxalyl-CoA + formate [RHEA:16545]

Pathway: oxalate degradation (metabolic intermediate degradation) in Amycolatopsis camponoti.
